Organism: Monilinia laxa. Proteins placed by automatic annotation (unreviewed entries).

Member. Genes: EYC80_001840 (A0A5N6K6A5)
  ATP + H2O = ADP + phosphate + H(+) [RHEA:13065]
Other members. Genes: MEF1 (EYC80_001045, A0A5N6K7Z6)

Pathway: polypeptide chain elongation (protein biosynthesis) in Monilinia laxa.
